One subsystem of EMBL GEMs Desulfitobacterium dehalogenans ATCC 51507, a genome-scale metabolic model of Desulfitobacterium dehalogenans ATCC 51507: 91 reactions and 47 genes.
The model file names no subsystems; reactions are grouped by the subsystem or pathway that their identifiers have in BiGG, VMH, KEGG or MetaCyc, so a group may be only a fragment of its pathway.

1. 3,4DHBZ1t LPAREN pp RPAREN
   H+ [periplasm] + 3,4-Dihydroxybenzoate [periplasm] <=> H+ [cytosol] + 3,4-Dihydroxybenzoate [cytosol]
   Genes: WP_014795931.1

2. Na+/Isovalerate symport (periplasm)
   Sodium [periplasm] + 3-Methylbutanoic acid [periplasm] => Sodium [cytosol] + 3-Methylbutanoic acid [cytosol]

3. Adenine transport via proton symport (reversible) (periplasm)
   Adenine [periplasm] + H+ [periplasm] <=> Adenine [cytosol] + H+ [cytosol]
   Genes: WP_014795217.1

4. D-alanyl-D-alanine (DalaDala) transport via ABC system (periplasm)
   ATP [cytosol] + H2O [cytosol] + D-Alanyl-D-alanine [periplasm] => ADP [cytosol] + D-Alanyl-D-alanine [cytosol] + H+ [cytosol] + Phosphate [cytosol]
   Genes: WP_014792413.1 and WP_014792414.1 and WP_014792415.1 and WP_014792416.1 and WP_014792417.1

5. L-arginine transport via ABC system (periplasm), EC 3.6.3.21
   ATP [cytosol] + H2O [cytosol] + L-Arginine [periplasm] => ADP [cytosol] + L-Arginine [cytosol] + H+ [cytosol] + Phosphate [cytosol]
   Genes: WP_014792567.1 and WP_014795795.1

6. Arsenite efflux via ATP hydrolysis (periplasm), EC 3.6.3.16
   Arsenite [cytosol] + ATP [cytosol] + H2O [cytosol] => ADP [cytosol] + H+ [cytosol] + Phosphate [cytosol] + Arsenite [periplasm]

7. Arsenate reversible transport via symport (periplasm)
   H+ [periplasm] + Arsenate [periplasm] <=> Arsenate [cytosol] + H+ [cytosol]
   Genes: WP_014795477.1

8. L-aspartate transport in via proton symport (periplasm)
   L-Aspartate [periplasm] + H+ [periplasm] => L-Aspartate [cytosol] + H+ [cytosol]
   Genes: WP_014792647.1

9. Butanol transport via proton symport (periplasm)
   H+ [periplasm] + Butanol [periplasm] <=> H+ [cytosol] + Butanol [cytosol]

10. Benzoate transport in via proton symport (periplasm)
   H+ [periplasm] + Benzoate [periplasm] => H+ [cytosol] + Benzoate [cytosol]
   Genes: WP_014793289.1

11. L-Cysteinylglycine (Cys-Gly) transport via ABC system (periplasm)
   ATP [cytosol] + H2O [cytosol] + Cys-Gly [periplasm] => ADP [cytosol] + Cys-Gly [cytosol] + H+ [cytosol] + Phosphate [cytosol]
   Genes: WP_014792413.1 and WP_014792414.1 and WP_014792415.1 and WP_014792416.1 and WP_014792417.1

12. Citrate transport via succinate antiport (periplasm)
   Succinate [cytosol] + Citrate [periplasm] => Citrate [cytosol] + Succinate [periplasm]
   Genes: WP_014792646.1

13. Tartrate/succinate antiporter (periplasm)
   Succinate [cytosol] + L-tartrate [periplasm] <=> L-tartrate [cytosol] + Succinate [periplasm]
   Genes: WP_014792646.1

14. CO2 transporter via diffusion (periplasm)
   CO2 [periplasm] <=> CO2 [cytosol]
   Genes: none (spontaneous)

15. Chromate transport via ABC system (periplasm)
   ATP [cytosol] + H2O [cytosol] + Chromate [periplasm] => ADP [cytosol] + H+ [cytosol] + Phosphate [cytosol] + Chromate [cytosol]
   Genes: WP_014795247.1 and WP_014795248.1 and WP_014795249.1 and WP_014795250.1

16. D-lactate transport via proton symport (periplasm)
   H+ [periplasm] + D-Lactate [periplasm] <=> H+ [cytosol] + D-Lactate [cytosol]
   Genes: WP_014794633.1 or WP_014794635.1

17. Ethanol reversible transport via diffusion (periplasm)
   Ethanol [periplasm] <=> Ethanol [cytosol]
   Genes: none (spontaneous)

18. Formaldehyde transport via diffusion (periplasm)
   Formaldehyde [periplasm] <=> Formaldehyde [cytosol]
   Genes: none (spontaneous)

19. Iron (II) transport via ABC system (GTP) (periplasm)
   GTP [cytosol] + H2O [cytosol] + Fe2+ [periplasm] => Fe2+ [cytosol] + GDP [cytosol] + H+ [cytosol] + Phosphate [cytosol]
   Genes: WP_014795453.1

20. Iron (III) transport via ABC system (GTP) (periplasm)
   GTP [cytosol] + H2O [cytosol] + Fe3+ [periplasm] => Fe3+ [cytosol] + GDP [cytosol] + H+ [cytosol] + Phosphate [cytosol]
   Genes: WP_014795453.1

21. Enterochelin transport (secretion)
   Enterochelin [cytosol] + H+ [periplasm] => H+ [cytosol] + Enterochelin [periplasm]
   Genes: WP_014792460.1 or WP_014794319.1

22. Formamide transport
   Formamide [cytosol] <=> Formamide [periplasm]

23. D-galacturonate transport via proton symport, reversible (periplasm)
   D-Galacturonate [periplasm] + H+ [periplasm] <=> D-Galacturonate [cytosol] + H+ [cytosol]
   Genes: WP_014792863.1 or WP_014795709.1

24. D-glucose transport in via proton symport (periplasm)
   D-Glucose [periplasm] + H+ [periplasm] => D-Glucose [cytosol] + H+ [cytosol]
   Genes: WP_014794991.1

25. D-glucuronate transport via proton symport, reversible (periplasm)
   D-Glucuronate [periplasm] + H+ [periplasm] <=> D-Glucuronate [cytosol] + H+ [cytosol]
   Genes: WP_014792863.1 or WP_014795709.1

26. L-glutamate transport via proton symport, reversible (periplasm)
   L-Glutamate [periplasm] + H+ [periplasm] <=> L-Glutamate [cytosol] + H+ [cytosol]
   Genes: WP_014792647.1

27. Glycerol-3-phosphate : phosphate antiporter (periplasm)
   Phosphate [cytosol] + Glycerol 3-phosphate [periplasm] => Glycerol 3-phosphate [cytosol] + Phosphate [periplasm]

28. Glycolate transport via proton symport, reversible (periplasm)
   Glycolate [periplasm] + H+ [periplasm] <=> Glycolate [cytosol] + H+ [cytosol]
   Genes: WP_014794633.1 or WP_014794635.1

29. Glycerol transport via channel (periplasm)
   Glycerol [cytosol] <=> Glycerol [periplasm]
   Genes: none (spontaneous)

30. H2O transport via diffusion (periplasm)
   H2O [periplasm] <=> H2O [cytosol]
   Genes: none (spontaneous)

31. Hydrogen transport diffusion (periplasm)
   H2 [periplasm] <=> H2 [cytosol]
   Genes: none (spontaneous)

32. L-histidine transport via ABC system (periplasm), EC 3.6.3.21
   ATP [cytosol] + H2O [cytosol] + L-Histidine [periplasm] => ADP [cytosol] + H+ [cytosol] + L-Histidine [cytosol] + Phosphate [cytosol]
   Genes: WP_014792567.1 and WP_014795795.1

33. L-histidine reversible transport via proton symport (periplasm)
   H+ [periplasm] + L-Histidine [periplasm] <=> H+ [cytosol] + L-Histidine [cytosol]
   Genes: WP_014793179.1

34. 3-(3-hydroxyphenyl)propionate transport via proton symport, reversible (periplasm)
   3-(3-hydroxy-phenyl)propionate [periplasm] + H+ [periplasm] <=> 3-(3-hydroxy-phenyl)propionate [cytosol] + H+ [cytosol]
   Genes: WP_014792863.1

35. L-isoleucine transport via ABC system (periplasm)
   ATP [cytosol] + H2O [cytosol] + L-Isoleucine [periplasm] => ADP [cytosol] + H+ [cytosol] + L-Isoleucine [cytosol] + Phosphate [cytosol]
   Genes: WP_014795947.1 and WP_014795948.1 and WP_014795949.1 and WP_014795950.1 and WP_014795951.1

36. Indole transport via proton symport, irreversible (periplasm)
   H+ [cytosol] + Indole [cytosol] => H+ [periplasm] + Indole [periplasm]
   Genes: WP_014794495.1

37. L-leucine transport via ABC system (periplasm)
   ATP [cytosol] + H2O [cytosol] + L-Leucine [periplasm] => ADP [cytosol] + H+ [cytosol] + L-Leucine [cytosol] + Phosphate [cytosol]
   Genes: (WP_014795191.1 and WP_014795948.1 and WP_014795949.1 and WP_014795950.1) or (WP_014795947.1 and WP_014795948.1 and WP_014795949.1 and WP_014795950.1 and WP_014795951.1)

38. Lipoate transport via proton symport (periplasm)
   H+ [periplasm] + Lipoate [periplasm] => H+ [cytosol] + Lipoate [cytosol]

39. L-lactate reversible transport via proton symport (periplasm)
   H+ [periplasm] + L-Lactate [periplasm] <=> H+ [cytosol] + L-Lactate [cytosol]
   Genes: WP_014794633.1 or WP_014794635.1

40. L-lysine transport via ABC system (periplasm), EC 3.6.3.21
   ATP [cytosol] + H2O [cytosol] + L-Lysine [periplasm] => ADP [cytosol] + H+ [cytosol] + L-Lysine [cytosol] + Phosphate [cytosol]
   Genes: WP_014792567.1 and WP_014795795.1

41. Melibiose transport in via antiport (periplasm)
   Melibiose [cytosol] + H+ [periplasm] => H+ [cytosol] + Melibiose [periplasm]

42. Methanol reversible transport via diffusion (periplasm)
   Methanol [periplasm] <=> Methanol [cytosol]
   Genes: none (spontaneous)

43. Nitrate transport in via proton symport (periplasm)
   H+ [periplasm] + Nitrate [periplasm] => H+ [cytosol] + Nitrate [cytosol]

44. Oxalate:Formate antiporter (periplasm)
   Formate [cytosol] + Oxalate [periplasm] <=> Oxalate [cytosol] + Formate [periplasm]
   Genes: WP_014792419.1

45. Phosphatidate transport via ABC system (n-C12:0, periplasm)
   ATP [cytosol] + H2O [cytosol] + 1,2-didodecanoyl-sn-glycerol 3-phosphate [cytosol] => ADP [cytosol] + H+ [cytosol] + Phosphate [cytosol] + 1,2-didodecanoyl-sn-glycerol 3-phosphate [periplasm]
   Genes: WP_014793887.1

46. Phosphatidate transport via ABC system (n-C14:0, periplasm)
   ATP [cytosol] + H2O [cytosol] + 1,2-ditetradecanoyl-sn-glycerol 3-phosphate [cytosol] => ADP [cytosol] + H+ [cytosol] + Phosphate [cytosol] + 1,2-ditetradecanoyl-sn-glycerol 3-phosphate [periplasm]
   Genes: WP_014793887.1

47. Phosphatidate transport via ABC system (n-C14:1, periplasm)
   ATP [cytosol] + H2O [cytosol] + 1,2-ditetradec-7-enoyl-sn-glycerol 3-phosphate [cytosol] => ADP [cytosol] + H+ [cytosol] + Phosphate [cytosol] + 1,2-ditetradec-7-enoyl-sn-glycerol 3-phosphate [periplasm]
   Genes: WP_014793887.1

48. Phosphatidate transport via ABC system (n-C16:0, periplasm)
   ATP [cytosol] + H2O [cytosol] + 1,2-dihexadecanoyl-sn-glycerol 3-phosphate [cytosol] => ADP [cytosol] + H+ [cytosol] + Phosphate [cytosol] + 1,2-dihexadecanoyl-sn-glycerol 3-phosphate [periplasm]
   Genes: WP_014793887.1

49. Phosphatidate transport via ABC system (n-C16:1, periplasm)
   ATP [cytosol] + H2O [cytosol] + 1,2-dihexadec-9-enoyl-sn-glycerol 3-phosphate [cytosol] => ADP [cytosol] + H+ [cytosol] + Phosphate [cytosol] + 1,2-dihexadec-9-enoyl-sn-glycerol 3-phosphate [periplasm]
   Genes: WP_014793887.1

50. Phosphatidate transport via ABC system (n-C18:0, periplasm)
   ATP [cytosol] + H2O [cytosol] + 1,2-dioctadecanoyl-sn-glycerol 3-phosphate [cytosol] => ADP [cytosol] + H+ [cytosol] + Phosphate [cytosol] + 1,2-dioctadecanoyl-sn-glycerol 3-phosphate [periplasm]
   Genes: WP_014793887.1

51. Phosphatidate transport via ABC system (n-C18:1, periplasm)
   ATP [cytosol] + H2O [cytosol] + 1,2-dioctadec-11-enoyl-sn-glycerol 3-phosphate [cytosol] => ADP [cytosol] + H+ [cytosol] + Phosphate [cytosol] + 1,2-dioctadec-11-enoyl-sn-glycerol 3-phosphate [periplasm]
   Genes: WP_014793887.1

52. Phosphatidylethanolamine transport via ABC system (n-C12:0, periplasm)
   ATP [cytosol] + H2O [cytosol] + Phosphatidylethanolamine (didodecanoyl, n-C12:0) [cytosol] => ADP [cytosol] + H+ [cytosol] + Phosphate [cytosol] + Phosphatidylethanolamine (didodecanoyl, n-C12:0) [periplasm]
   Genes: WP_014793887.1

53. Phosphatidylethanolamine transport via ABC system (n-C14:0, periplasm)
   ATP [cytosol] + H2O [cytosol] + Phosphatidylethanolamine (ditetradecanoyl, n-C14:0) [cytosol] => ADP [cytosol] + H+ [cytosol] + Phosphate [cytosol] + Phosphatidylethanolamine (ditetradecanoyl, n-C14:0) [periplasm]
   Genes: WP_014793887.1

54. Phosphatidylethanolamine transport via ABC system (n-C14:1, periplasm)
   ATP [cytosol] + H2O [cytosol] + Phosphatidylethanolamine (ditetradec-7-enoyl, n-C14:1) [cytosol] => ADP [cytosol] + H+ [cytosol] + Phosphate [cytosol] + Phosphatidylethanolamine (ditetradec-7-enoyl, n-C14:1) [periplasm]
   Genes: WP_014793887.1

55. Phosphatidylethanolamine transport via ABC system (n-C16:0, periplasm)
   ATP [cytosol] + H2O [cytosol] + Phosphatidylethanolamine (dihexadecanoyl, n-C16:0) [cytosol] => ADP [cytosol] + H+ [cytosol] + Phosphate [cytosol] + Phosphatidylethanolamine (dihexadecanoyl, n-C16:0) [periplasm]
   Genes: WP_014793887.1

56. Phosphatidylethanolamine transport via ABC system (n-C16:1, periplasm)
   ATP [cytosol] + H2O [cytosol] + Phosphatidylethanolamine (dihexadec-9enoyl, n-C16:1) [cytosol] => ADP [cytosol] + H+ [cytosol] + Phosphate [cytosol] + Phosphatidylethanolamine (dihexadec-9enoyl, n-C16:1) [periplasm]
   Genes: WP_014793887.1

57. Phosphatidylethanolamine transport via ABC system (n-C18:0, periplasm)
   ATP [cytosol] + H2O [cytosol] + Phosphatidylethanolamine (dioctadecanoyl, n-C18:0) [cytosol] => ADP [cytosol] + H+ [cytosol] + Phosphate [cytosol] + Phosphatidylethanolamine (dioctadecanoyl, n-C18:0) [periplasm]
   Genes: WP_014793887.1

58. Phosphatidylethanolamine transport via ABC system (n-C18:1, periplasm)
   ATP [cytosol] + H2O [cytosol] + Phosphatidylethanolamine (dioctadec-11-enoyl, n-C18:1) [cytosol] => ADP [cytosol] + H+ [cytosol] + Phosphate [cytosol] + Phosphatidylethanolamine (dioctadec-11-enoyl, n-C18:1) [periplasm]
   Genes: WP_014793887.1

59. Phosphatidylglycerol transport via ABC system (n-C12:0, periplasm)
   ATP [cytosol] + H2O [cytosol] + Phosphatidylglycerol (didodecanoyl, n-C12:0) [cytosol] => ADP [cytosol] + H+ [cytosol] + Phosphate [cytosol] + Phosphatidylglycerol (didodecanoyl, n-C12:0) [periplasm]
   Genes: WP_014793887.1

60. Phosphatidylglycerol transport via ABC system (n-C14:0, periplasm)
   ATP [cytosol] + H2O [cytosol] + Phosphatidylglycerol (ditetradecanoyl, n-C14:0) [cytosol] => ADP [cytosol] + H+ [cytosol] + Phosphate [cytosol] + Phosphatidylglycerol (ditetradecanoyl, n-C14:0) [periplasm]
   Genes: WP_014793887.1

61. Phosphatidylglycerol transport via ABC system (n-C14:1, periplasm)
   ATP [cytosol] + H2O [cytosol] + Phosphatidylglycerol (ditetradec-7-enoyl, n-C14:1) [cytosol] => ADP [cytosol] + H+ [cytosol] + Phosphate [cytosol] + Phosphatidylglycerol (ditetradec-7-enoyl, n-C14:1) [periplasm]
   Genes: WP_014793887.1

62. Phosphatidylglycerol transport via ABC system (n-C16:0, periplasm)
   ATP [cytosol] + H2O [cytosol] + Phosphatidylglycerol (dihexadecanoyl, n-C16:0) [cytosol] => ADP [cytosol] + H+ [cytosol] + Phosphate [cytosol] + Phosphatidylglycerol (dihexadecanoyl, n-C16:0) [periplasm]
   Genes: WP_014793887.1

63. Phosphatidylglycerol transport via ABC system (n-C16:1, periplasm)
   ATP [cytosol] + H2O [cytosol] + Phosphatidylglycerol (dihexadec-9-enoyl, n-C16:1) [cytosol] => ADP [cytosol] + H+ [cytosol] + Phosphate [cytosol] + Phosphatidylglycerol (dihexadec-9-enoyl, n-C16:1) [periplasm]
   Genes: WP_014793887.1

64. Phosphatidylglycerol transport via ABC system (n-C18:0, periplasm)
   ATP [cytosol] + H2O [cytosol] + Phosphatidylglycerol (dioctadecanoyl, n-C18:0) [cytosol] => ADP [cytosol] + H+ [cytosol] + Phosphate [cytosol] + Phosphatidylglycerol (dioctadecanoyl, n-C18:0) [periplasm]
   Genes: WP_014793887.1

65. Phosphatidylglycerol transport via ABC system (n-C18:1, periplasm)
   ATP [cytosol] + H2O [cytosol] + Phosphatidylglycerol (dioctadec-11-enoyl, n-C18:1) [cytosol] => ADP [cytosol] + H+ [cytosol] + Phosphate [cytosol] + Phosphatidylglycerol (dioctadec-11-enoyl, n-C18:1) [periplasm]
   Genes: WP_014793887.1

66. Phosphatidylglycerophosphate transport via ABC system (n-C12:0, periplasm)
   ATP [cytosol] + H2O [cytosol] + Phosphatidylglycerophosphate (didodecanoyl, n-C12:0) [cytosol] => ADP [cytosol] + H+ [cytosol] + Phosphate [cytosol] + Phosphatidylglycerophosphate (didodecanoyl, n-C12:0) [periplasm]
   Genes: WP_014793887.1

67. Phosphatidylglycerophosphate transport via ABC system (n-C14:0, periplasm)
   ATP [cytosol] + H2O [cytosol] + Phosphatidylglycerophosphate (ditetradecanoyl, n-C14:0) [cytosol] => ADP [cytosol] + H+ [cytosol] + Phosphate [cytosol] + Phosphatidylglycerophosphate (ditetradecanoyl, n-C14:0) [periplasm]
   Genes: WP_014793887.1

68. Phosphatidylglycerophosphate transport via ABC system (n-C14:1, periplasm)
   ATP [cytosol] + H2O [cytosol] + Phosphatidylglycerophosphate (ditetradec-7-enoyl, n-C14:1) [cytosol] => ADP [cytosol] + H+ [cytosol] + Phosphate [cytosol] + Phosphatidylglycerophosphate (ditetradec-7-enoyl, n-C14:1) [periplasm]
   Genes: WP_014793887.1

69. Phosphatidylglycerophosphate transport via ABC system (n-C16:0, periplasm)
   ATP [cytosol] + H2O [cytosol] + Phosphatidylglycerophosphate (dihexadecanoyl, n-C16:0) [cytosol] => ADP [cytosol] + H+ [cytosol] + Phosphate [cytosol] + Phosphatidylglycerophosphate (dihexadecanoyl, n-C16:0) [periplasm]
   Genes: WP_014793887.1

70. Phosphatidylglycerophosphate transport via ABC system (n-C16:1, periplasm)
   ATP [cytosol] + H2O [cytosol] + Phosphatidylglycerophosphate (dihexadec-9-enoyl, n-C16:1) [cytosol] => ADP [cytosol] + H+ [cytosol] + Phosphate [cytosol] + Phosphatidylglycerophosphate (dihexadec-9-enoyl, n-C16:1) [periplasm]
   Genes: WP_014793887.1

71. Phosphatidylglycerophosphate transport via ABC system (n-C18:0, periplasm)
   ATP [cytosol] + H2O [cytosol] + Phosphatidylglycerophosphate (dioctadecanoyl, n-C18:0) [cytosol] => ADP [cytosol] + H+ [cytosol] + Phosphate [cytosol] + Phosphatidylglycerophosphate (dioctadecanoyl, n-C18:0) [periplasm]
   Genes: WP_014793887.1

72. Phosphatidylglycerophosphate transport via ABC system (n-C18:1, periplasm)
   ATP [cytosol] + H2O [cytosol] + Phosphatidylglycerophosphate (dioctadec-11-enoyl, n-C18:1) [cytosol] => ADP [cytosol] + H+ [cytosol] + Phosphate [cytosol] + Phosphatidylglycerophosphate (dioctadec-11-enoyl, n-C18:1) [periplasm]
   Genes: WP_014793887.1

73. Protoheme transport via ABC system (periplasm), EC 3.6.3.41
   ATP [cytosol] + H2O [cytosol] + Protoheme [cytosol] => ADP [cytosol] + H+ [cytosol] + Phosphate [cytosol] + Protoheme [periplasm]
   Genes: WP_014794812.1 and WP_014794815.1 and WP_014794816.1

74. L-phenylalanine reversible transport via proton symport (periplasm)
   H+ [periplasm] + L-Phenylalanine [periplasm] <=> H+ [cytosol] + L-Phenylalanine [cytosol]
   Genes: WP_014793179.1

75. Inorganic diphosphatase (one proton translocation) (periplasm), EC 3.6.1.1
   H2O [cytosol] + Diphosphate [cytosol] => 2 Phosphate [cytosol] + H+ [periplasm]
   Genes: WP_014795761.1

76. Na+/Propionate symporter (periplasm)
   Sodium [periplasm] + Propionate (n-C3:0) [periplasm] => Sodium [cytosol] + Propionate (n-C3:0) [cytosol]
   Genes: WP_014793338.1

77. Na+/Proline-L symporter (periplasm)
   Sodium [periplasm] + L-Proline [periplasm] => Sodium [cytosol] + L-Proline [cytosol]
   Genes: WP_014793338.1

78. Pyruvate transport via sodium symport
   Sodium [periplasm] + Pyruvate [periplasm] => Sodium [cytosol] + Pyruvate [cytosol]

79. Sulfite transport via ABC system (periplasm)
   ATP [cytosol] + H2O [cytosol] + Sulfite [periplasm] => ADP [cytosol] + H+ [cytosol] + Phosphate [cytosol] + Sulfite [cytosol]
   Genes: WP_014795247.1 and WP_014795248.1 and WP_014795249.1 and WP_014795250.1

80. Spermidine transport out via proton antiport (periplasm)
   Spermidine [cytosol] + H+ [periplasm] => H+ [cytosol] + Spermidine [periplasm]
   Genes: WP_014793523.1

81. L-threonine transport via ABC system (periplasm)
   ATP [cytosol] + H2O [cytosol] + L-Threonine [periplasm] => ADP [cytosol] + H+ [cytosol] + Phosphate [cytosol] + L-Threonine [cytosol]
   Genes: WP_014795947.1 and WP_014795948.1 and WP_014795949.1 and WP_014795950.1 and WP_014795951.1

82. L-threonine reversible transport via proton symport (periplasm)
   H+ [periplasm] + L-Threonine [periplasm] <=> H+ [cytosol] + L-Threonine [cytosol]

83. L-tryptophan reversible transport via proton symport (periplasm)
   H+ [periplasm] + L-Tryptophan [periplasm] <=> H+ [cytosol] + L-Tryptophan [cytosol]
   Genes: WP_014793179.1

84. L-tyrosine reversible transport via proton symport (periplasm)
   H+ [periplasm] + L-Tyrosine [periplasm] <=> H+ [cytosol] + L-Tyrosine [cytosol]
   Genes: WP_014793179.1

85. UHBZ1t LPAREN pp RPAREN
   H+ [periplasm] + 4-Hydroxybenzoate [periplasm] <=> 4-Hydroxybenzoate [cytosol] + H+ [cytosol]
   Genes: WP_014795931.1

86. Uracil transport in via proton symport (periplasm)
   H+ [periplasm] + Uracil [periplasm] => H+ [cytosol] + Uracil [cytosol]
   Genes: WP_014795080.1

87. L-valine transport via ABC system (periplasm)
   ATP [cytosol] + H2O [cytosol] + L-Valine [periplasm] => ADP [cytosol] + H+ [cytosol] + Phosphate [cytosol] + L-Valine [cytosol]
   Genes: WP_014795947.1 and WP_014795948.1 and WP_014795949.1 and WP_014795950.1 and WP_014795951.1

88. L-cysteine uptake via ABC system (periplasm), EC 3.6.3.21
   ATP [cytosol] + H2O [cytosol] + L-Cysteine [periplasm] => ADP [cytosol] + L-Cysteine [cytosol] + H+ [cytosol] + Phosphate [cytosol]
   Genes: WP_014792564.1 and WP_014795643.1 and WP_014795795.1

89. L-cysteine export via facilitated transport
   L-Cysteine [cytosol] => L-Cysteine [periplasm]
   Genes: WP_014792253.1 or WP_014794055.1

90. Glutathione export via ABC system (cytoplasm to periplasm)
   ATP [cytosol] + Reduced glutathione [cytosol] + H2O [cytosol] => ADP [cytosol] + H+ [cytosol] + Phosphate [cytosol] + Reduced glutathione [periplasm]
   Genes: WP_014794130.1

91. Reduced glutathione via ABC system (periplasm)
   ATP [cytosol] + H2O [cytosol] + Reduced glutathione [periplasm] => ADP [cytosol] + Reduced glutathione [cytosol] + H+ [cytosol] + Phosphate [cytosol]

Genes: WP_014795931.1, WP_014795217.1, WP_014792413.1, WP_014792414.1, WP_014792415.1, WP_014792416.1, WP_014792417.1, WP_014792567.1, WP_014795795.1, WP_014795477.1, WP_014792647.1, WP_014793289.1, WP_014792646.1, WP_014795247.1, WP_014795248.1, WP_014795249.1, WP_014795250.1, WP_014792564.1, WP_014795643.1, WP_014792253.1, WP_014794055.1, WP_014794633.1, WP_014794635.1, WP_014795453.1, WP_014792460.1, WP_014794319.1, WP_014792863.1, WP_014795709.1, WP_014794991.1, WP_014794130.1, WP_014793179.1, WP_014795947.1, WP_014795948.1, WP_014795949.1, WP_014795950.1, WP_014795951.1, WP_014794495.1, WP_014795191.1, WP_014792419.1, WP_014793887.1, WP_014794812.1, WP_014794815.1, WP_014794816.1, WP_014795761.1, WP_014793338.1, WP_014793523.1, WP_014795080.1

Subsystem: Transport, Inner Membrane